L-cysteine biosynthesis in Chryseolinea soli

Class: Amino-acid biosynthesis. Proteins placed by automatic annotation (unreviewed entries).

Sub-pathway: L-cysteine from L-serine
Step 2 of 2: cysteine synthase (EC 2.5.1.47). Genes: cysM (D4L85_20885, A0A385SM87)
  O-acetyl-L-serine + hydrogen sulfide = L-cysteine + acetate [RHEA:14829]

Not placed at a step:
Other members. Genes: D4L85_20880 (A0A385SPV5)
